Protein modification > phosphorylation > protein serine/threonine phosphatase superfamily > PPM/PP2C Mn/Mg-dependent phosphatase families > clade H phosphatase
Tarenaya hassleriana, MapMan bin assignment (PLAZA 5.0)

Identifier: 18.4.25.2.8
Parent bin: Protein modification > phosphorylation > protein serine/threonine phosphatase superfamily > PPM/PP2C Mn/Mg-dependent phosphatase families

Genes assigned to this bin (5):
THA.LOC104798637 THA.LOC104823724 THA.LOC104805908 THA.LOC104813210 THA.LOC104808304
